# Benzoate degradation - Rahnella bonaserana
KEGG pathway rbon00362
Organism: Rahnella bonaserana (Prokaryotes > Bacteria > Enterobacteria > Rahnella)
Derived from the reference map by orthology, which does not show that the pathway is active here.
Class: Metabolism > Xenobiotics biodegradation and metabolism

Reactions:
  2-Hydroxymuconate <=> gamma-Oxalocrotonate (R03966, EC 5.3.2.6). Catalysed by 4-oxalocrotonate tautomerase: QNM34_00485, QNM34_00675.
  3-Oxoadipyl-CoA => Succinyl-CoA + Acetyl-CoA. Succinyl-CoA + Acetyl-CoA <=> CoA + 3-Oxoadipyl-CoA (R00829, EC 2.3.1.16). Catalysed by acetyl-CoA acyltransferase: fadI (QNM34_06190), fadA (QNM34_21110).
  2-Carboxy-2,5-dihydro-5-oxofuran-2-acetate <=> 2-Oxo-2,3-dihydrofuran-5-acetate. 2-Carboxy-2,5-dihydro-5-oxofuran-2-acetate <=> 2-Oxo-2,3-dihydrofuran-5-acetate + CO2 (R03470, EC 4.1.1.44). Catalysed by 4-carboxymuconolactone decarboxylase: QNM34_05990, QNM34_13450.
  Parapyruvate => Pyruvate. Parapyruvate <=> 2 Pyruvate (R00008, EC 4.1.3.17). Catalysed by 4-hydroxy-4-methyl-2-oxoglutarate aldolase: QNM34_13290.
  3-Hydroxypimeloyl-CoA => 3-Oxopimeloyl-CoA. 3-Hydroxypimeloyl-CoA + NAD+ <=> 3-Oxopimeloyl-CoA + NADH + H+ (R05305, EC 1.1.1.35). Catalysed by 3-hydroxyacyl-CoA dehydrogenase / enoyl-CoA hydratase / 3-hydroxybutyryl-CoA epimerase: fadJ (QNM34_06195); 3-hydroxyacyl-CoA dehydrogenase / enoyl-CoA hydratase / 3-hydroxybutyryl-CoA epimerase / enoyl-CoA isomerase: fadB (QNM34_21105).
  3-Oxopimeloyl-CoA => Glutaryl-CoA. 3-Oxopimeloyl-CoA + CoA <=> Glutaryl-CoA + Acetyl-CoA (R05586, EC 2.3.1.16). Catalysed by acetyl-CoA acyltransferase: fadI, fadA.
  Crotonoyl-CoA => (S)-3-Hydroxybutanoyl-CoA. (S)-3-Hydroxybutanoyl-CoA <=> Crotonoyl-CoA + H2O (R03026, EC 4.2.1.17). Catalysed by 3-hydroxyacyl-CoA dehydrogenase / enoyl-CoA hydratase / 3-hydroxybutyryl-CoA epimerase: fadJ; 3-hydroxyacyl-CoA dehydrogenase / enoyl-CoA hydratase / 3-hydroxybutyryl-CoA epimerase / enoyl-CoA isomerase: fadB.
  Acetoacetyl-CoA => Acetyl-CoA. 2 Acetyl-CoA <=> CoA + Acetoacetyl-CoA (R00238, EC 2.3.1.16). Catalysed by acetyl-CoA acyltransferase: fadI, fadA.
  (1E)-4-Oxobut-1-ene-1,2,4-tricarboxylate => 4-Carboxy-4-hydroxy-2-oxoadipate. 4-Carboxy-4-hydroxy-2-oxoadipate <=> (1E)-4-Oxobut-1-ene-1,2,4-tricarboxylate + H2O (R04478, EC 4.2.1.83). Catalysed by 4-oxalomesaconate hydratase: galB (QNM34_13285).
  4-Carboxy-4-hydroxy-2-oxoadipate <=> Oxaloacetate + Pyruvate (R00350, EC 4.1.3.17). Catalysed by 4-hydroxy-4-methyl-2-oxoglutarate aldolase: QNM34_13290.
  (1E)-4-Oxobut-1-ene-1,2,4-tricarboxylate <=> (1E,3E)-4-Hydroxybuta-1,3-diene-1,2,4-tricarboxylate (R07839, EC 5.3.2.8). Catalysed by 4-oxalomesaconate tautomerase: QNM34_13295.
